2026240.29 (emmamglass/ProbioticsAndWomensHealth): Monoterpenoid biosynthesis
Organism: Klebsiella quasivariicola
3 reactions and 1 gene.
The model file names no subsystems; reactions are grouped by the subsystem or pathway that their identifiers have in BiGG, VMH, KEGG or MetaCyc, so a group may be only a fragment of its pathway.

- NADPH + O2 + H+ + Limonene → (-)-trans-Carveol + H2O + NADP in the cytosol. (-)-Limonene,NADPH:oxygen oxidoreductase (6-hydroxylating) (EC 1.14.13.48), encoded by ag:AAC25032.
- NADP + (-)-trans-Carveol ⇌ Carvol + NADPH + H+ in the cytosol. Carveol Dehydrogenase (EC 1.1.1.243), encoded by ag:AAC25032.
- NADPH + O2 + H+ + Limonene → Perillyl alcohol + H2O + NADP in the cytosol. (-)-Limonene,NADPH:oxygen oxidoreductase (7-hydroxylating) (EC 1.14.13.49), encoded by ag:AAC25032.